KDO(2)-lipid A biosynthesis in Marinobacter guineae

Class: Glycolipid biosynthesis. Proteins placed by automatic annotation (unreviewed entries).

Sub-pathway: KDO(2)-lipid A from CMP-3-deoxy-D-manno-octulosonate and lipid IV(A)
Step 3 of 4: Kdo2-lipid IVA acyltransferase (EC 2.3.1.241). Genes: lpxL (CLH62_19150, A0A2G1VAX8)
  an alpha-Kdo-(2->4)-alpha-Kdo-(2->6)-lipid IVA + a fatty acyl-[ACP] = an alpha-Kdo-(2->4)-alpha-Kdo-(2->6)-(acyl)-lipid IVA + holo-[ACP] [RHEA:69396]

Not placed at a step:
Other members. Genes: acpP (CLH62_03130, A0A2G1VIM6)
